AGORA2 Bacteroides faecis ERR2221133: Thiamine metabolism
Organism: Bacteroides faecis ERR2221133
8 reactions and 8 genes.

reaction | equation | compartment | EC | gene rule | PMID
AHMMPS: 4-amino-5-hydroxymethyl-2-methylpyrimidine synthetase | 5-amino-1-(5-phospho-D-ribosyl)imidazole + H2O -> 4-Amino-5-hydroxymethyl-2-methylpyrimidine + glycolaldehyde + 0.5 O2 + phosphate | cytosol | - | ERR2221133.contigs.RAST.CDS.3503 | -
HMPK1: hydroxymethylpyrimidine kinase (ATP) | 4-Amino-5-hydroxymethyl-2-methylpyrimidine + ATP -> 4-Amino-2-methyl-5-phosphomethylpyrimidine + ADP + H+ | cytosol | 2.7.1.49 | ERR2221133.contigs.RAST.CDS.3756 | -
PMPK: phosphomethylpyrimidine kinase | 4-Amino-2-methyl-5-phosphomethylpyrimidine + ATP -> 2-Methyl-4-amino-5-hydroxymethylpyrimidine diphosphate + ADP | cytosol | 2.7.4.7 | ERR2221133.contigs.RAST.CDS.3756 | -
TMPPP: thiamine-phosphate diphosphorylase | 2-Methyl-4-amino-5-hydroxymethylpyrimidine diphosphate + 4-Methyl-5-(2-phosphoethyl)-thiazole + H+ -> Diphosphate + Thiamin monophosphate | cytosol | 2.5.1.3 | ERR2221133.contigs.RAST.CDS.3505 | -
TMPK: thiamine-phosphate kinase | ATP + Thiamin monophosphate -> ADP + Thiamine diphosphate | cytosol | 2.7.4.16 | ERR2221133.contigs.RAST.CDS.365 | -
AMPMS2: 4-amino-2-methyl-5-phosphomethylpyrimidine synthetase | 5-amino-1-(5-phospho-D-ribosyl)imidazole + H2O + NAD+ -> 4-Amino-2-methyl-5-phosphomethylpyrimidine + 2 Formate + 3 H+ + NADH | cytosol | - | - | -
THZPSN: thiazole phosphate synthesis | ATP + L-cysteine + 1-deoxy-D-xylulose 5-phosphate + L-tyrosine -> 4-Hydroxy-benzyl alcohol + 4-Methyl-5-(2-phosphoethyl)-thiazole + L-alanine + AMP + CO2 + H2O + H+ + Diphosphate | cytosol | - | ERR2221133.contigs.RAST.CDS.3506 and unknown genes and ERR2221133.contigs.RAST.CDS.3504 and ERR2221133.contigs.RAST.CDS.3501 and unknown gene | -
TMDPK: Thiamin Pyrophosphokinase (Ec 2.7.6.2) | ATP + Thiamin -> AMP + H+ + Thiamine diphosphate | cytosol | 2.7.6.2 | ERR2221133.contigs.RAST.CDS.894 | -

Genes: ERR2221133.contigs.RAST.CDS.3503, ERR2221133.contigs.RAST.CDS.3756, ERR2221133.contigs.RAST.CDS.3506, ERR2221133.contigs.RAST.CDS.3504, ERR2221133.contigs.RAST.CDS.3501, ERR2221133.contigs.RAST.CDS.894, ERR2221133.contigs.RAST.CDS.365, ERR2221133.contigs.RAST.CDS.3505